Organism: Galbibacter marinus. Proteins placed by automatic annotation (unreviewed entries).

Member: tRNA-guanosine(34) preQ1 transglycosylase (EC 2.4.2.29). Genes: tgt (I215_13133, K2PS29)
  7-aminomethyl-7-carbaguanine + guanosine(34) in tRNA = 7-aminomethyl-7-carbaguanosine(34) in tRNA + guanine [RHEA:24104]
Member: S-adenosylmethionine:tRNA ribosyltransferase-isomerase (EC 2.4.99.17). Genes: queA (I215_12663, K2P035)
  7-aminomethyl-7-carbaguanosine(34) in tRNA + S-adenosyl-L-methionine = epoxyqueuosine(34) in tRNA + adenine + L-methionine + 2 H(+) [RHEA:32155]
Member: epoxyqueuosine reductase (EC 1.17.99.6). Genes: queH (I215_14279, K2QH80), queG (I215_00195, K2QNT5)
  epoxyqueuosine(34) in tRNA + AH2 = queuosine(34) in tRNA + A + H2O [RHEA:32159]

Pathway: tRNA-queuosine biosynthesis (trna modification) in Galbibacter marinus.
